# Phytohormone action > signalling peptides > CRP (cysteine-rich-peptide) category > EC1-peptide activity

Organism: Medicago truncatula
Source: MapMan bin assignment (PLAZA 5.0)

Phytohormone action > signalling peptides > CRP (cysteine-rich-peptide) category > EC1-peptide activity > EC1-precursor polypeptide (4):
- Medtr3g049180
- Medtr3g049320
- Medtr3g095330
- Medtr8g099500

Identifier: 11.10.2.5
Parent bin: Phytohormone action > signalling peptides > CRP (cysteine-rich-peptide) category
Child terms with annotated genes: Phytohormone action > signalling peptides > CRP (cysteine-rich-peptide) category > EC1-peptide activity > EC1-precursor polypeptide (4)
